Pathway: Lipoic acid metabolism - Mannheimia succiniciproducens
KEGG pathway msu00785
Organism: Mannheimia succiniciproducens (Prokaryotes > Bacteria > other Gammaproteobacteria > Basfia)
Derived from the reference map by orthology, which does not show that the pathway is active here.
Class: Metabolism > Metabolism of cofactors and vitamins

## Pyruvate oxidation, pyruvate => acetyl-CoA (module M00307, complete in this genome)
Step 1: Pyruvate + Thiamin diphosphate => 2-(alpha-Hydroxyethyl)thiamine diphosphate. Pyruvate + Thiamin diphosphate <=> 2-(alpha-Hydroxyethyl)thiamine diphosphate + CO2 (R00014, EC 1.2.4.1). Catalysed by pyruvate dehydrogenase E1 component: aceE (MS1336).
Step 2: 2-(alpha-Hydroxyethyl)thiamine diphosphate + Enzyme N6-(lipoyl)lysine <=> [Dihydrolipoyllysine-residue acetyltransferase] S-acetyldihydrolipoyllysine + Thiamin diphosphate (R03270, EC 1.2.4.1). Catalysed by pyruvate dehydrogenase E1 component: aceE.
Step 3: [Dihydrolipoyllysine-residue acetyltransferase] S-acetyldihydrolipoyllysine => Acetyl-CoA + Enzyme N6-(dihydrolipoyl)lysine. Acetyl-CoA + Enzyme N6-(dihydrolipoyl)lysine <=> CoA + [Dihydrolipoyllysine-residue acetyltransferase] S-acetyldihydrolipoyllysine (R02569, EC 2.3.1.12). Catalysed by pyruvate dehydrogenase E2 component (dihydrolipoyllysine-residue acetyltransferase): aceF (MS1335).
  Alternative to steps 1-3: Pyruvate => Acetyl-CoA. Pyruvate + CoA + NAD+ <=> Acetyl-CoA + CO2 + NADH + H+ (R00209, EC 1.2.1.104). Catalysed by pyruvate dehydrogenase E1 component: aceE; dihydrolipoyl dehydrogenase: lpd (MS1334); pyruvate dehydrogenase E2 component (dihydrolipoyllysine-residue acetyltransferase): aceF.
Step 4: Enzyme N6-(dihydrolipoyl)lysine <=> Enzyme N6-(lipoyl)lysine. Enzyme N6-(dihydrolipoyl)lysine + NAD+ <=> Enzyme N6-(lipoyl)lysine + NADH + H+ (R07618, EC 1.8.1.4). Catalysed by dihydrolipoyl dehydrogenase: lpd.

## Lipoic acid biosynthesis, plants and bacteria, octanoyl-ACP => dihydrolipoyl-E2/H (module M00881, complete in this genome)
Step 1: Octanoyl-[acp] => [Lipoyl-carrier protein E2]-N6-octanoyl-L-lysine. Octanoyl-[acp] + Lipoyl-carrier protein E2 <=> [Lipoyl-carrier protein E2]-N6-octanoyl-L-lysine + Acyl-carrier protein (R12427, EC 2.3.1.181). Catalysed by lipoyl(octanoyl) transferase: lipB (MS1827).
Step 2: [Lipoyl-carrier protein E2]-N6-octanoyl-L-lysine => Enzyme N6-(dihydrolipoyl)lysine. [Lipoyl-carrier protein E2]-N6-octanoyl-L-lysine + [Fe-S] cluster scaffold protein carrying a [4Fe-4S]2+ cluster + 2 S-Adenosyl-L-methionine + 2 Reduced [2Fe-2S] ferredoxin + 8 H+ <=> Enzyme N6-(dihydrolipoyl)lysine + [Fe-S] cluster scaffold protein + 2 Hydrogen sulfide + 4 Fe2+ + 2 L-Methionine + 2 5'-Deoxyadenosine + 2 Oxidized [2Fe-2S] ferredoxin (R12423, EC 2.8.1.8). Catalysed by lipoyl synthase: lipA (MS1826).
Step 3: From the substrate of step 1: Octanoyl-[acp] => [Glycine cleavage system H]-N6-octanoyl-L-lysine. Octanoyl-[acp] + Glycine cleavage system H <=> [Glycine cleavage system H]-N6-octanoyl-L-lysine + Acyl-carrier protein (R12428, EC 2.3.1.181). Catalysed by lipoyl(octanoyl) transferase: lipB.
Step 4: [Glycine cleavage system H]-N6-octanoyl-L-lysine => Dihydrolipoylprotein. [Glycine cleavage system H]-N6-octanoyl-L-lysine + [Fe-S] cluster scaffold protein carrying a [4Fe-4S]2+ cluster + 2 S-Adenosyl-L-methionine + 2 Reduced [2Fe-2S] ferredoxin + 8 H+ <=> Dihydrolipoylprotein + [Fe-S] cluster scaffold protein + 2 Hydrogen sulfide + 4 Fe2+ + 2 L-Methionine + 2 5'-Deoxyadenosine + 2 Oxidized [2Fe-2S] ferredoxin (R12424, EC 2.8.1.8). Catalysed by lipoyl synthase: lipA.

## Further reactions
  Dihydrolipoylprotein <=> Lipoylprotein. Dihydrolipoylprotein + NAD+ <=> Lipoylprotein + NADH + H+ (R03815, EC 1.8.1.4). Catalysed by dihydrolipoyl dehydrogenase: lpd.
  2-Oxoglutarate + Thiamin diphosphate => 3-Carboxy-1-hydroxypropyl-ThPP. 2-Oxoglutarate + Thiamin diphosphate <=> 3-Carboxy-1-hydroxypropyl-ThPP + CO2 (R00621, EC 1.2.4.2). Catalysed by 2-oxoglutarate dehydrogenase E1 component: sucA (MS1355).
  3-Carboxy-1-hydroxypropyl-ThPP + Enzyme N6-(lipoyl)lysine <=> [Dihydrolipoyllysine-residue succinyltransferase] S-succinyldihydrolipoyllysine + Thiamin diphosphate (R03316, EC 1.2.4.2). Catalysed by 2-oxoglutarate dehydrogenase E1 component: sucA.
  [Dihydrolipoyllysine-residue succinyltransferase] S-glutaryldihydrolipoyllysine => Enzyme N6-(dihydrolipoyl)lysine + Glutaryl-CoA. Glutaryl-CoA + Enzyme N6-(dihydrolipoyl)lysine <=> CoA + [Dihydrolipoyllysine-residue succinyltransferase] S-glutaryldihydrolipoyllysine (R02571, EC 2.3.1.61). Catalysed by 2-oxoglutarate dehydrogenase E2 component (dihydrolipoamide succinyltransferase): aceF (MS1354).
  [Dihydrolipoyllysine-residue succinyltransferase] S-succinyldihydrolipoyllysine => Succinyl-CoA + Enzyme N6-(dihydrolipoyl)lysine. Succinyl-CoA + Enzyme N6-(dihydrolipoyl)lysine <=> CoA + [Dihydrolipoyllysine-residue succinyltransferase] S-succinyldihydrolipoyllysine (R02570, EC 2.3.1.61). Catalysed by 2-oxoglutarate dehydrogenase E2 component (dihydrolipoamide succinyltransferase): aceF.
  (R)-Lipoate => Lipoyl-AMP. ATP + (R)-Lipoate <=> Diphosphate + Lipoyl-AMP (R07770, EC 6.3.1.20). Catalysed by lipoate---protein ligase: lplA (MS1058).
  Octanoic acid => [Lipoyl-carrier protein E2]-N6-octanoyl-L-lysine. ATP + Octanoic acid + Lipoyl-carrier protein E2 <=> [Lipoyl-carrier protein E2]-N6-octanoyl-L-lysine + AMP + Diphosphate (R12429, EC 6.3.1.20). Catalysed by lipoate---protein ligase: lplA.
  (R)-Lipoate => Lipoylprotein. ATP + (R)-Lipoate + Glycine cleavage system H <=> Lipoylprotein + AMP + Diphosphate (R12433, EC 6.3.1.20). Catalysed by lipoate---protein ligase: lplA.
  Dihydrolipoate => Dihydrolipoyl-AMP. ATP + Dihydrolipoate <=> Dihydrolipoyl-AMP + Diphosphate (R12434). Catalysed by lipoate---protein ligase: lplA.
  (R)-Lipoate => Enzyme N6-(lipoyl)lysine. ATP + (R)-Lipoate + Lipoyl-carrier protein E2 <=> Enzyme N6-(lipoyl)lysine + AMP + Diphosphate (R12449, EC 6.3.1.20). Catalysed by lipoate---protein ligase: lplA.

## Modules complete in this genome
  Pyruvate oxidation, pyruvate => acetyl-CoA (M00307)
  Lipoic acid biosynthesis, plants and bacteria, octanoyl-ACP => dihydrolipoyl-E2/H (M00881)
